One subsystem of EMBL GEMs Bacillus novalis FJAT 14227, a genome-scale metabolic model of Bacillus novalis FJAT 14227: 7 reactions and 8 genes.
The model file names no subsystems; reactions are grouped by the subsystem or pathway that their identifiers have in BiGG, VMH, KEGG or MetaCyc, so a group may be only a fragment of its pathway.

1. Glycine hydroxymethyltransferase, reversible, EC 2.1.2.1
   L-Serine + 5,6,7,8-Tetrahydrofolate <-> Glycine + H2O + 5,10-Methylenetetrahydrofolate  (cytosol)
   Genes: WP_066093890.1

2. Glycine C-acetyltransferase, EC 2.3.1.37
   Acetyl-CoA + Glycine <-> L-2-Amino-3-oxobutanoate + CoA  (cytosol)
   Genes: WP_066087210.1

3. Glycerate kinase, EC 2.7.1.31
   ATP + (R)-Glycerate -> D-Glycerate 2-phosphate + ADP + H+  (cytosol)
   Genes: WP_066093515.1

4. Phosphoglycerate dehydrogenase, EC 1.1.1.95
   3-Phospho-D-glycerate + NAD+ -> 3-Phosphohydroxypyruvate + H+ + NADH  (cytosol)
   Genes: WP_066088439.1 or WP_066091215.1

5. Phosphoserine transaminase, EC 2.6.1.52
   3-Phosphohydroxypyruvate + L-Glutamate -> 2-Oxoglutarate + O-Phospho-L-serine  (cytosol)

6. D-serine deaminase, EC 4.3.1.18
   D-Serine -> Ammonium + Pyruvate  (cytosol)
   Genes: WP_066087169.1

7. L-serine deaminase, EC 4.3.1.19
   L-Serine -> Ammonium + Pyruvate  (cytosol)
   Genes: WP_066085315.1 and WP_066085316.1

Genes: WP_066093890.1, WP_066087210.1, WP_066093515.1, WP_066088439.1, WP_066091215.1, WP_066087169.1, WP_066085315.1, WP_066085316.1

Subsystem: Glycine and Serine Metabolism